Biotin biosynthesis in Thermodesulfovibrio yellowstonii DSM 11347

Class: Cofactor biosynthesis. Proteins placed by automatic annotation (unreviewed entries).

Sub-pathway: 7,8-diaminononanoate from 8-amino-7-oxononanoate (SAM route)
Step 1 of 1: adenosylmethionine--8-amino-7-oxononanoate transaminase (EC 2.6.1.62). Genes: bioA (THEYE_A1731, B5YH32)
  (8S)-8-amino-7-oxononanoate + S-adenosyl-L-methionine = S-adenosyl-4-methylsulfanyl-2-oxobutanoate + (7R,8S)-7,8-diammoniononanoate [RHEA:16861]
